Pathway: Integrated stress response (ISR) signaling pathway - Amycolatopsis thermalba
KEGG pathway athm04156
Organism: Amycolatopsis thermalba (Prokaryotes > Bacteria > Actinomycetota > Amycolatopsis)
Genes are placed on KEGG's reference pathway by orthology. The organism may not use every step.
Only part of this genome's gene assignments is listed here.
Class: Cellular Processes > Cell growth and death

## Genes
dnaK (L1857_00795): molecular chaperone DnaK [K04043]
groL (L1857_06185): chaperonin GroEL [K04077; EC 5.6.1.7]
groL (L1857_34175): chaperonin GroEL [K04077; EC 5.6.1.7]
